Organism: Thermovenabulum gondwanense. Proteins placed by automatic annotation (unreviewed entries).

Member: ethanolamine ammonia-lyase (EC 4.3.1.7). Genes: eutC_1 (ATZ99_21730, A0A161PSN6), eutB_1 (ATZ99_21740, A0A161Q1M1), eutC_2 (ATZ99_21870, A0A162M610), eutB_2 (ATZ99_21880, A0A162M627)
  ethanolamine = acetaldehyde + NH4(+) [RHEA:15313]

Pathway: ethanolamine degradation (amine and polyamine degradation) in Thermovenabulum gondwanense.
